Glutathione biosynthesis in Sphingomonas melonis

Class: Sulfur metabolism. Proteins placed by automatic annotation (unreviewed entries).

Sub-pathway: glutathione from L-cysteine and L-glutamate
Step 2 of 2: glutathione synthase (EC 6.3.2.3). Genes: gshB (HD841_004023, A0A7Y9FS68)
  gamma-L-glutamyl-L-cysteine + glycine + ATP = glutathione + ADP + phosphate + H(+) [RHEA:13557]
